Organism: Oryza brachyantha
Source: MapMan bin assignment (PLAZA 5.0)

Genes assigned to this bin (1):
- LOC102707851 (ABC transporter F family member 4)

MapMan bin: External stimuli response > pathogen > effector-triggered immunity (ETI) network > RIN4-RPM1 immune signalling > RIN4-regulatory factor (GCN4)
Identifier: 26.9.2.2.4
Parent bin: External stimuli response > pathogen > effector-triggered immunity (ETI) network > RIN4-RPM1 immune signalling
